MapMan bin: Cytoskeleton organisation > actin and tubulin folding > CCT chaperonin folding complex > subunit gamma (CCT3)
Species: Hordeum vulgare
Database: MapMan bin assignment (PLAZA 5.0)
Identifier: 20.3.1.3
Parent bin: Cytoskeleton organisation > actin and tubulin folding > CCT chaperonin folding complex

Genes assigned to this bin (1):
- Horvu_MOREX_7H01G463300
